Organism: Vibrio maritimus. Proteins placed by automatic annotation (unreviewed entries).

Other members. Genes: JCM19235_3814 (A0A090SN44), JCM19240_268 (A0A090T658), JCM19240_269 (A0A090TWY6)

Pathway: D-tagatose 6-phosphate degradation (carbohydrate metabolism) in Vibrio maritimus.
